CAMTA2: predicted functional interactions
Reactome functional interaction network. Organism: Homo sapiens.

- CAMTA2 has a predicted functional interaction (classifier score) with ZNF483 (0.91).